MapMan bin: Cell cycle organisation > mitosis and meiosis > chromosome segregation > centromere assembly and maintenance > chromosome passenger complex (CPC)
Species: Oryza sativa ssp. japonica
Database: MapMan bin assignment (PLAZA 5.0)
Identifier: 13.3.2.2.1
Parent bin: Cell cycle organisation > mitosis and meiosis > chromosome segregation > centromere assembly and maintenance
Child terms with annotated genes: Cell cycle organisation > mitosis and meiosis > chromosome segregation > centromere assembly and maintenance > chromosome passenger complex (CPC) > kinase component beta-AURORA (1); Cell cycle organisation > mitosis and meiosis > chromosome segregation > centromere assembly and maintenance > chromosome passenger complex (CPC) > component INCENP/WYRD (2); Cell cycle organisation > mitosis and meiosis > chromosome segregation > centromere assembly and maintenance > chromosome passenger complex (CPC) > component BORR (1)

Cell cycle organisation > mitosis and meiosis > chromosome segregation > centromere assembly and maintenance > chromosome passenger complex (CPC) > kinase component beta-AURORA (1):
- LOC4334220 (serine/threonine-protein kinase Aurora-3)

Cell cycle organisation > mitosis and meiosis > chromosome segregation > centromere assembly and maintenance > chromosome passenger complex (CPC) > component INCENP/WYRD (2):
- LOC4345906 (uncharacterized LOC4345906)
- LOC4347367 (uncharacterized LOC4347367)

Cell cycle organisation > mitosis and meiosis > chromosome segregation > centromere assembly and maintenance > chromosome passenger complex (CPC) > component BORR (1):
- LOC4345185 (uncharacterized LOC4345185)
